Organism: Rattus norvegicus (translated from human by orthology)

Regulation collected from pathway and interaction resources:
- A6JNT8 regulates transcription of [this gene product] [PAZAR; PMID 19505939]

Target: Klhdc7a
Identifier: M0R439